Vancomycin resistance - Cellulomonas dongxiuzhuiae
KEGG pathway cdon01502
Organism: Cellulomonas dongxiuzhuiae (Prokaryotes > Bacteria > Actinomycetota > Cellulomonas)
Derived from the reference map by orthology, which does not show that the pathway is active here.
Only part of this genome's gene assignments is listed here.
Class: Human Diseases > Drug resistance: antimicrobial

Vancomycin (VCM) is a glycopeptide antibiotic agent that inhibits the synthesis of peptidolgycan in the production of bacterial cell walls. It is active in most Gram-positive bacteria and acts by binding to the D-Ala-D-Ala C-terminus of pentapeptide, thus blocking the addition of subunits to the peptidoglycan backbone. The resistance to VCM was first described among enterococci in the late 1980s in Europe. Subsequently, vancomycin-resistant enteococci (VRE) have been observed in many countries. The genes encoding resistance are carried on plasmids that can tranfer themselves from cell to cell and on tranponsons that can jump from plamids to the chromosome. Up to now, at least six resistance operon types are characterized, namely VanA, VanB, VanC, VanD, VanE and VanG. The VanA and VanB operons are detected on plasmids or in the chromosome, whereas the rest are found in the chromosome. In addition, Streptomyces, which is non-pathogenic, non-glycopeptide-producing actinomycete, also shows high-level resistance to VCM. In Streptomyces, novel genes (vanK and vanJ) are characterized with no counterparts found in the resistance clusters of pathogenic bacteria. The expression of vancomycin resistance pathway is induced by the VanS-VanR two component system, and D-Ala-D-Lac or D-Ala-D-Ser dipsipeptides are formed in place of D-Ala-D-Ala dipeptide. Thus, VCM cannot bind to pentadepsipeptide[D-Lac] or pentadepsipeptide[D-Ser]. The D-Ala-D-Lac variation shows high levels of resistance to VCM, especially in VanA type, wheras the D-Ala-D-Ser variation shows low levels of resistance. The modified pepidoglycan can interact with cross-linking enzymes (PBPs), thus cell wall is successfully formed.

Genes:
- mraY (KKR89_07760): phospho-N-acetylmuramoyl-pentapeptide-transferase [K01000; EC 2.7.8.13]
- alr (KKR89_02710): alanine racemase [K01775; EC 5.1.1.1]
- alr (KKR89_12905): alanine racemase [K01775; EC 5.1.1.1]
- KKR89_02705: D-alanine--D-alanine ligase [K01921; EC 6.3.2.4]
- KKR89_11585: D-alanine--D-alanine ligase [K01921; EC 6.3.2.4]
- KKR89_07755: UDP-N-acetylmuramoyl-tripeptide--D-alanyl-D-alanine ligase [K01929; EC 6.3.2.10]
- KKR89_02715: dipeptidase [K08641; EC 3.4.13.22]
